Organism: Aquabacterium lacunae. Proteins placed by automatic annotation (unreviewed entries).

Sub-pathway: menaquinol from 1,4-dihydroxy-2-naphthoate
Step 2 of 2: demethylmenaquinone methyltransferase (EC 2.1.1.163); 2-methoxy-6-polyprenyl-1,4-benzoquinol methylase (EC 2.1.1.201). Genes: ubiE (EYS42_05405, A0A4Q9H0H3)
  a 2-demethylmenaquinol + S-adenosyl-L-methionine = a menaquinol + S-adenosyl-L-homocysteine + H(+) [RHEA:42640]
  a 2-methoxy-6-(all-trans-polyprenyl)benzene-1,4-diol + S-adenosyl-L-methionine = a 5-methoxy-2-methyl-3-(all-trans-polyprenyl)benzene-1,4-diol + S-adenosyl-L-homocysteine + H(+) [RHEA:28286]

Pathway: menaquinone biosynthesis (quinol/quinone metabolism) in Aquabacterium lacunae.
